Fatty acid beta-oxidation in Lysobacter daejeonensis GH1-9

Class: Lipid metabolism. Proteins placed by automatic annotation (unreviewed entries).

Member: long-chain-acyl-CoA dehydrogenase (EC 1.3.8.8); medium-chain acyl-CoA dehydrogenase (EC 1.3.8.7). Genes: fadE (N800_14725, A0A0A0EY72)
  a long-chain 2,3-saturated fatty acyl-CoA + oxidized [electron-transfer flavoprotein] + H(+) = a long-chain (2E)-enoyl-CoA + reduced [electron-transfer flavoprotein] [RHEA:17721]
  a medium-chain 2,3-saturated fatty acyl-CoA + oxidized [electron-transfer flavoprotein] + H(+) = a medium-chain (2E)-enoyl-CoA + reduced [electron-transfer flavoprotein] [RHEA:14477]
Member: 3-hydroxyacyl-CoA dehydrogenase (EC 1.1.1.35). Genes: N800_14445 (A0A0A0EYZ2), N800_09135 (A0A0A0F4R6)
  a (3S)-3-hydroxyacyl-CoA + NAD(+) = a 3-oxoacyl-CoA + NADH + H(+) [RHEA:22432]
